# Phenylalanine, tyrosine and tryptophan biosynthesis - Deinococcus metallilatus
KEGG pathway dmb00400
Organism: Deinococcus metallilatus (Prokaryotes > Bacteria > Deinococcota > Deinococcus)
The steps and any description are KEGG's general ones. This genome's genes are matched to them by orthology.
Class: Metabolism > Amino acid metabolism

[Shikimate pathway, phosphoenolpyruvate + erythrose-4P => chorismate (module M00022, complete in this genome)]
(1) Phosphoenolpyruvate + D-Erythrose 4-phosphate => 2-Dehydro-3-deoxy-D-arabino-heptonate 7-phosphate. Phosphoenolpyruvate + D-Erythrose 4-phosphate + H2O <=> 2-Dehydro-3-deoxy-D-arabino-heptonate 7-phosphate + Orthophosphate (R01826, EC 2.5.1.54). Catalysed by 3-deoxy-7-phosphoheptulonate synthase: E5F05_17575; 3-deoxy-7-phosphoheptulonate synthase / chorismate mutase: aroF (E5F05_10100).
(2) 2-Dehydro-3-deoxy-D-arabino-heptonate 7-phosphate => 3-Dehydroquinate. 2-Dehydro-3-deoxy-D-arabino-heptonate 7-phosphate <=> 3-Dehydroquinate + Orthophosphate (R03083, EC 4.2.3.4). Catalysed by 3-dehydroquinate synthase: aroB (E5F05_17160).
(3) 3-Dehydroquinate <=> 3-Dehydroshikimate. 3-Dehydroquinate <=> 3-Dehydroshikimate + H2O (R03084, EC 4.2.1.10). Catalysed by 3-dehydroquinate dehydratase II: aroQ (E5F05_17165).
(4) 3-Dehydroshikimate <=> Shikimate. Shikimate + NADP+ <=> 3-Dehydroshikimate + NADPH + H+ (R02413, EC 1.1.1.25). Catalysed by shikimate dehydrogenase: E5F05_16745.
(5) Shikimate => Shikimate 3-phosphate. ATP + Shikimate <=> ADP + Shikimate 3-phosphate (R02412, EC 2.7.1.71). Catalysed by shikimate kinase: E5F05_17155.
(6) Shikimate 3-phosphate <=> 5-O-(1-Carboxyvinyl)-3-phosphoshikimate. Phosphoenolpyruvate + Shikimate 3-phosphate <=> Orthophosphate + 5-O-(1-Carboxyvinyl)-3-phosphoshikimate (R03460, EC 2.5.1.19). Catalysed by 3-phosphoshikimate 1-carboxyvinyltransferase: aroA (E5F05_12640).
(7) 5-O-(1-Carboxyvinyl)-3-phosphoshikimate => Chorismate. 5-O-(1-Carboxyvinyl)-3-phosphoshikimate <=> Chorismate + Orthophosphate (R01714, EC 4.2.3.5). Catalysed by chorismate synthase: aroC (E5F05_17150).

[Tryptophan biosynthesis, chorismate => tryptophan (module M00023, complete in this genome)]
(1) Chorismate => Anthranilate. Chorismate + Ammonia <=> Anthranilate + Pyruvate + H2O (R00985, EC 4.1.3.27). Catalysed by anthranilate synthase component I: trpE (E5F05_12515); anthranilate synthase component II: E5F05_12525. Alternatively: Chorismate + L-Glutamine <=> Anthranilate + Pyruvate + L-Glutamate (R00986, EC 4.1.3.27). Catalysed by anthranilate synthase component I: trpE; anthranilate synthase component II: E5F05_12525.
(2) Anthranilate <=> N-(5-Phospho-D-ribosyl)anthranilate. N-(5-Phospho-D-ribosyl)anthranilate + Diphosphate <=> Anthranilate + 5-Phospho-alpha-D-ribose 1-diphosphate (R01073, EC 2.4.2.18). Catalysed by anthranilate phosphoribosyltransferase: trpD (E5F05_12530).
(3) N-(5-Phospho-D-ribosyl)anthranilate <=> 1-(2-Carboxyphenylamino)-1-deoxy-D-ribulose 5-phosphate (R03509, EC 5.3.1.24). Catalysed by phosphoribosylanthranilate isomerase: E5F05_20720.
(4) 1-(2-Carboxyphenylamino)-1-deoxy-D-ribulose 5-phosphate <=> Indoleglycerol phosphate. 1-(2-Carboxyphenylamino)-1-deoxy-D-ribulose 5-phosphate <=> Indoleglycerol phosphate + CO2 + H2O (R03508, EC 4.1.1.48). Catalysed by indole-3-glycerol phosphate synthase: trpC (E5F05_09560).
(5) Indoleglycerol phosphate <=> L-Tryptophan. L-Serine + Indoleglycerol phosphate <=> L-Tryptophan + D-Glyceraldehyde 3-phosphate + H2O (R02722, EC 4.2.1.20). Catalysed by tryptophan synthase alpha chain: E5F05_12775; tryptophan synthase beta chain: trpB (E5F05_12770).

[Further reactions]
- Chorismate <=> Prephenate (R01715, EC 5.4.99.5). Catalysed by 3-deoxy-7-phosphoheptulonate synthase / chorismate mutase: aroF.
- Prephenate => Phenylpyruvate. Prephenate <=> Phenylpyruvate + H2O + CO2 (R01373, EC 4.2.1.51). Catalysed by prephenate dehydratase: E5F05_12240.
- Phenylpyruvate <=> L-Phenylalanine. L-Phenylalanine + 2-Oxoglutarate <=> Phenylpyruvate + L-Glutamate (R00694, EC 2.6.1.1, 2.6.1.9). Catalysed by aspartate aminotransferase: E5F05_09270; histidinol-phosphate aminotransferase: E5F05_20395, E5F05_20750.
- Prephenate <=> 3-(4-Hydroxyphenyl)pyruvate. Prephenate + NAD+ <=> 3-(4-Hydroxyphenyl)pyruvate + CO2 + NADH + H+ (R01728, EC 1.3.1.12). Catalysed by prephenate dehydrogenase: E5F05_12875.
- 3-(4-Hydroxyphenyl)pyruvate <=> L-Tyrosine. L-Tyrosine + 2-Oxoglutarate <=> 3-(4-Hydroxyphenyl)pyruvate + L-Glutamate (R00734, EC 2.6.1.1, 2.6.1.9). Catalysed by aspartate aminotransferase: E5F05_09270; histidinol-phosphate aminotransferase: E5F05_20395, E5F05_20750.
- L-Arogenate => L-Phenylalanine. L-Arogenate <=> L-Phenylalanine + H2O + CO2 (R00691, EC 4.2.1.51). Catalysed by prephenate dehydratase: E5F05_12240.
- Indoleglycerol phosphate <=> Indole. Indoleglycerol phosphate <=> Indole + D-Glyceraldehyde 3-phosphate (R02340, EC 4.2.1.20). Catalysed by tryptophan synthase alpha chain: E5F05_12775; tryptophan synthase beta chain: trpB.
- Indole => L-Tryptophan. L-Serine + Indole <=> L-Tryptophan + H2O (R00674, EC 4.2.1.20). Catalysed by tryptophan synthase alpha chain: E5F05_12775; tryptophan synthase beta chain: trpB.

[Modules complete in this genome]
- Shikimate pathway, phosphoenolpyruvate + erythrose-4P => chorismate (M00022)
- Tryptophan biosynthesis, chorismate => tryptophan (M00023)
